Clusters of the STRING functional association network
Organism: Vigna angularis
Each line gives the genes, then the name.

A0A0L9T7H7, A0A0L9TEP3, A0A0L9TJT6, A0A0L9TKR7, A0A0L9TLM6, A0A0L9TPE2, A0A0L9TPF6, A0A0L9TQG5, A0A0L9TTD5, A0A0L9TYH8, A0A0L9U1C8, A0A0L9U1T4, A0A0L9U226, A0A0L9U231, A0A0L9U3E2, A0A0L9UAF3, A0A0L9UAI3, A0A0L9UB11, A0A0L9UBJ3, A0A0L9UD87, A0A0L9UJM5, A0A0L9UNX4, A0A0L9UQP9, A0A0L9UYD2, A0A0L9UZU5, A0A0L9V0H8, A0A0L9V101, A0A0L9V164, A0A0L9V4E6, A0A0L9V6S0, A0A0L9VA26, A0A0L9VBN1, A0A0L9VEQ8, A0A0L9VIW4, A0A0L9VKD4, A0A0L9VN29, A0A0L9VUJ1 -> Mixed, incl. Copine, C-terminal, and AKT phosphorylates targets in the cytosol
A0A0L9T7H7, A0A0L9TEP3, A0A0L9TJT6, A0A0L9TKR7, A0A0L9TLM6, A0A0L9TPE2, A0A0L9TPF6, A0A0L9TQG5, A0A0L9TTD5, A0A0L9TYH8, A0A0L9U231, A0A0L9UAF3, A0A0L9UAI3, A0A0L9UBJ3, A0A0L9UNX4, A0A0L9UQP9, A0A0L9UYD2, A0A0L9V164, A0A0L9V6S0, A0A0L9VA26, A0A0L9VBN1, A0A0L9VEQ8, A0A0L9VKD4, A0A0L9VUJ1 -> Mixed, incl. AKT phosphorylates targets in the cytosol, and Protein SCAI
A0A0L9T7H7, A0A0L9TEP3, A0A0L9TLM6, A0A0L9TPE2, A0A0L9TQG5, A0A0L9U231, A0A0L9UBJ3, A0A0L9UNX4, A0A0L9UQP9, A0A0L9UYD2, A0A0L9V6S0 -> Mixed, incl. Protein of unknown function (DUF2838), and AKT phosphorylates targets in the cytosol
A0A0L9T7H7, A0A0L9TQG5, A0A0L9U231, A0A0L9UNX4, A0A0L9V6S0 -> Mixed, incl. 1,4-dihydroxy-2-naphthoyl-CoA thioesterase activity, and AKT phosphorylates targets in the cytosol
A0A0L9TJT6, A0A0L9TKR7, A0A0L9TPF6, A0A0L9TTD5, A0A0L9TYH8, A0A0L9UAF3, A0A0L9UAI3, A0A0L9VA26, A0A0L9VBN1, A0A0L9VEQ8, A0A0L9VUJ1 -> Mixed, incl. Protein SCAI, and GPCR-chaperone
A0A0L9TPF6, A0A0L9TTD5, A0A0L9UAF3, A0A0L9VA26, A0A0L9VBN1, A0A0L9VEQ8 -> GPCR-chaperone, and Cyclins are a family of proteins that control the progression of cells through the cell cycle by activating cyclin-dependent kinase (Cdk) enzymes.
A0A0L9TJT6, A0A0L9TKR7, A0A0L9TYH8, A0A0L9UAI3, A0A0L9VUJ1 -> Protein SCAI, and Damage-control phosphatase At2g17340
A0A0L9U1C8, A0A0L9U1T4, A0A0L9U226, A0A0L9U3E2, A0A0L9UB11, A0A0L9UD87, A0A0L9UJM5, A0A0L9UZU5, A0A0L9V0H8, A0A0L9V101, A0A0L9V4E6, A0A0L9VIW4, A0A0L9VN29 -> Mixed, incl. Copine, C-terminal, and DSBA-like thioredoxin domain
A0A0L9U1C8, A0A0L9U1T4, A0A0L9U226, A0A0L9V0H8, A0A0L9V101 -> DSBA-like thioredoxin domain, and Truncated hemoglobin
A0A0L9U3E2, A0A0L9UD87, A0A0L9UZU5, A0A0L9VIW4, A0A0L9VN29 -> Protein phosphatase inhibitor 2 (IPP-2), and Copine, C-terminal
A0A0L9T9W3, A0A0L9TB33, A0A0L9TIP1, A0A0L9TIQ8, A0A0L9TJJ4, A0A0L9TMV2, A0A0L9TPQ6, A0A0L9TQF0, A0A0L9TQK7, A0A0L9TQS7, A0A0L9TR15, A0A0L9TRW6, A0A0L9TVR6, A0A0L9TZ52, A0A0L9TZK0, A0A0L9TZX2, A0A0L9U0E8, A0A0L9U155, A0A0L9U605, A0A0L9U6R0, A0A0L9U930, A0A0L9UB22, A0A0L9UBL5, A0A0L9UBZ0, A0A0L9UCE8, A0A0L9UFX8, A0A0L9UGI3, A0A0L9UGI4, A0A0L9UGX7, A0A0L9UPW5, A0A0L9URK5, A0A0L9UTQ5, A0A0L9UUH6, A0A0L9UW76, A0A0L9V1W4, A0A0L9V2F1, A0A0L9V2N6, A0A0L9V591, A0A0L9V9S0, A0A0L9VB21, A0A0L9VC08, A0A0L9VCP3, A0A0L9VDA1, A0A0L9VDC3, A0A0L9VDP3, A0A0L9VDP6, A0A0L9VEN5, A0A0L9VGI9, A0A0L9VHA2, A0A0L9VI00, A0A0L9VI07, A0A0L9VI13, A0A0L9VI19, A0A0L9VIJ8, A0A0L9VIZ1, A0A0L9VJ79, A0A0L9VMN1, A0A0L9VNM8, A0A0L9VQI9, A0A0L9VTC8 -> Processing of Intronless Pre-mRNAs, and 5-3 exonuclease activity
A0A0L9T9W3, A0A0L9TB33, A0A0L9TIP1, A0A0L9TIQ8, A0A0L9TJJ4, A0A0L9TMV2, A0A0L9TPQ6, A0A0L9TQF0, A0A0L9TQK7, A0A0L9TQS7, A0A0L9TR15, A0A0L9TRW6, A0A0L9TVR6, A0A0L9TZ52, A0A0L9TZK0, A0A0L9TZX2, A0A0L9U0E8, A0A0L9U155, A0A0L9U605, A0A0L9U6R0, A0A0L9U930, A0A0L9UB22, A0A0L9UBL5, A0A0L9UBZ0, A0A0L9UCE8, A0A0L9UFX8, A0A0L9UGI3, A0A0L9UGI4, A0A0L9UGX7, A0A0L9UPW5, A0A0L9UUH6, A0A0L9V2F1, A0A0L9V2N6, A0A0L9V591, A0A0L9VB21, A0A0L9VCP3, A0A0L9VDA1, A0A0L9VDC3, A0A0L9VDP3, A0A0L9VDP6, A0A0L9VEN5, A0A0L9VGI9, A0A0L9VHA2, A0A0L9VI00, A0A0L9VI07, A0A0L9VI13, A0A0L9VI19, A0A0L9VIJ8, A0A0L9VIZ1, A0A0L9VJ79, A0A0L9VMN1, A0A0L9VQI9, A0A0L9VTC8 -> Processing of Intronless Pre-mRNAs, and Telomere maintenance in response to DNA damage
A0A0L9T5V9, A0A0L9T5Y6, A0A0L9T7E5, A0A0L9T7R0, A0A0L9T8F7, A0A0L9T9X9, A0A0L9TAN2, A0A0L9TCY0, A0A0L9TFE9, A0A0L9TFK4, A0A0L9TJY8, A0A0L9TKR4, A0A0L9TKS2, A0A0L9TKY1, A0A0L9TR50, A0A0L9TRY9, A0A0L9TSQ0, A0A0L9U2C2, A0A0L9U4E9, A0A0L9U5G0, A0A0L9U6D3, A0A0L9U6G1, A0A0L9U7Y1, A0A0L9U867, A0A0L9UD72, A0A0L9UIL5, A0A0L9UJ74, A0A0L9ULZ1, A0A0L9UQW9, A0A0L9USC7, A0A0L9UUG6, A0A0L9UWR8, A0A0L9UXA4, A0A0L9V219, A0A0L9V2U2, A0A0L9V7E5, A0A0L9V7I2, A0A0L9V9N4, A0A0L9VA57, A0A0L9VCP8, A0A0L9VHF8, A0A0L9VHH6, A0A0L9VHJ5, A0A0L9VHW5, A0A0L9VHY0, VaTUG, A0A0L9VMQ5, A0A0L9VQB1, A0A0L9VRL1, A0A0L9VU66, A0A0L9VUM1 -> Gamma-tubulin complex, and Pentatricopeptide repeat domain
A0A0L9T5V9, A0A0L9T5Y6, A0A0L9T7E5, A0A0L9T7R0, A0A0L9T8F7, A0A0L9T9X9, A0A0L9TAN2, A0A0L9TCY0, A0A0L9TJY8, A0A0L9TKR4, A0A0L9TKY1, A0A0L9TR50, A0A0L9TRY9, A0A0L9TSQ0, A0A0L9U2C2, A0A0L9U4E9, A0A0L9U5G0, A0A0L9U6D3, A0A0L9U7Y1, A0A0L9U867, A0A0L9UD72, A0A0L9USC7, A0A0L9UUG6, A0A0L9UWR8, A0A0L9V2U2, A0A0L9V7E5, A0A0L9V7I2, A0A0L9VA57, A0A0L9VCP8, A0A0L9VHJ5, VaTUG, A0A0L9VMQ5, A0A0L9VQB1, A0A0L9VU66, A0A0L9VUM1 -> Gamma-tubulin complex, and PPR repeat
A0A0L9T5V9, A0A0L9T5Y6, A0A0L9T7E5, A0A0L9T7R0, A0A0L9T8F7, A0A0L9TJY8, A0A0L9TKR4, A0A0L9TR50, A0A0L9TRY9, A0A0L9TSQ0, A0A0L9U2C2, A0A0L9U5G0, A0A0L9U6D3, A0A0L9U7Y1, A0A0L9U867, A0A0L9UUG6, A0A0L9UWR8, A0A0L9V2U2, A0A0L9V7E5, A0A0L9V7I2, A0A0L9VA57, A0A0L9VCP8, A0A0L9VHJ5, VaTUG, A0A0L9VQB1, A0A0L9VU66, A0A0L9VUM1 -> Mixed, incl. Gamma-tubulin complex, and Kinetochore microtubule
A0A0L9T7R0, A0A0L9T8F7, A0A0L9TR50, A0A0L9TRY9, A0A0L9TSQ0, A0A0L9U7Y1, A0A0L9U867, A0A0L9UWR8, A0A0L9V7E5, A0A0L9V7I2, A0A0L9VA57, A0A0L9VHJ5, VaTUG, A0A0L9VQB1, A0A0L9VU66, A0A0L9VUM1 -> Gamma-tubulin complex, and Kinetochore microtubule
A0A0L9T7R0, A0A0L9T8F7, A0A0L9TR50, A0A0L9U7Y1, A0A0L9U867, A0A0L9UWR8, A0A0L9VA57, A0A0L9VHJ5, VaTUG, A0A0L9VU66, A0A0L9VUM1 -> Gamma-tubulin complex
A0A0L9VA57, A0A0L9VHJ5, VaTUG, A0A0L9VU66, A0A0L9VUM1 -> Gamma-tubulin complex
A0A0L9T9W3, A0A0L9TB33, A0A0L9TIP1, A0A0L9TIQ8, A0A0L9TJJ4, A0A0L9TMV2, A0A0L9TPQ6, A0A0L9TQF0, A0A0L9TQK7, A0A0L9TRW6, A0A0L9TVR6, A0A0L9TZ52, A0A0L9TZK0, A0A0L9TZX2, A0A0L9U0E8, A0A0L9U155, A0A0L9U605, A0A0L9U930, A0A0L9UB22, A0A0L9UBL5, A0A0L9UBZ0, A0A0L9UCE8, A0A0L9UFX8, A0A0L9UGI3, A0A0L9UGI4, A0A0L9UGX7, A0A0L9UUH6, A0A0L9V2F1, A0A0L9V2N6, A0A0L9VB21, A0A0L9VCP3, A0A0L9VDA1, A0A0L9VDC3, A0A0L9VDP3, A0A0L9VDP6, A0A0L9VEN5, A0A0L9VGI9, A0A0L9VHA2, A0A0L9VI00, A0A0L9VI07, A0A0L9VI13, A0A0L9VI19, A0A0L9VIJ8, A0A0L9VIZ1, A0A0L9VJ79, A0A0L9VMN1, A0A0L9VQI9, A0A0L9VTC8 -> Processing of Intronless Pre-mRNAs, and Longitudinal axis specification
A0A0L9T5Y6, A0A0L9T7E5, A0A0L9U2C2, A0A0L9U5G0, A0A0L9UUG6, A0A0L9V2U2 -> Mitochondrial mRNA processing, and PPR repeat
A0A0L9T9X9, A0A0L9TAN2, A0A0L9U4E9, A0A0L9UD72, A0A0L9VMQ5 -> Mixed, incl. Mitochondrial mRNA processing, and Pentacotripeptide-repeat region of PRORP
A0A0L9TB33, A0A0L9TIQ8, A0A0L9TMV2, A0A0L9TPQ6, A0A0L9TQF0, A0A0L9TQK7, A0A0L9TRW6, A0A0L9TVR6, A0A0L9TZ52, A0A0L9TZX2, A0A0L9U0E8, A0A0L9U155, A0A0L9U605, A0A0L9U930, A0A0L9UB22, A0A0L9UBL5, A0A0L9UBZ0, A0A0L9UCE8, A0A0L9UFX8, A0A0L9UGI3, A0A0L9UGI4, A0A0L9UGX7, A0A0L9UUH6, A0A0L9V2F1, A0A0L9V2N6, A0A0L9VDA1, A0A0L9VDC3, A0A0L9VDP3, A0A0L9VDP6, A0A0L9VEN5, A0A0L9VGI9, A0A0L9VHA2, A0A0L9VI00, A0A0L9VI07, A0A0L9VI19, A0A0L9VIJ8, A0A0L9VIZ1, A0A0L9VJ79, A0A0L9VMN1, A0A0L9VQI9, A0A0L9VTC8 -> Processing of Intronless Pre-mRNAs, and Longitudinal axis specification
A0A0L9TFE9, A0A0L9TKS2, A0A0L9UJ74, A0A0L9ULZ1, A0A0L9UQW9, A0A0L9UXA4, A0A0L9V219, A0A0L9V9N4, A0A0L9VHF8, A0A0L9VHH6, A0A0L9VHY0, A0A0L9VRL1 -> Pentatricopeptide repeat domain
A0A0L9UJ74, A0A0L9ULZ1, A0A0L9VHF8, A0A0L9VHH6, A0A0L9VRL1 -> PPR repeat
A0A0L9TA95, A0A0L9TBU3, A0A0L9TCD9, A0A0L9TFC5, A0A0L9TH50, A0A0L9THV4, A0A0L9TJJ8, A0A0L9TJR7, A0A0L9TMU1, A0A0L9TNM6, A0A0L9TQ88, A0A0L9TRE8, A0A0L9TSE1, A0A0L9TSE3, A0A0L9TTE1, A0A0L9TU51, A0A0L9TW63, A0A0L9TWC6, A0A0L9TXT9, A0A0L9TY33, A0A0L9TYM9, A0A0L9U1E3, A0A0L9U7T0, A0A0L9UFH2, A0A0L9UGV3, A0A0L9UH45, A0A0L9UKN7, A0A0L9UKR3, A0A0L9UP87, A0A0L9UTG4, A0A0L9UU02, A0A0L9UV11, A0A0L9UX03, A0A0L9V3S6, A0A0L9V9D0, A0A0L9V9P4, A0A0L9VE58, A0A0L9VEV7, A0A0L9VF82, A0A0L9VLA4, A0A0L9VM78, A0A0L9VSK6, A0A0L9VUL3 -> Pentacotripeptide-repeat region of PRORP, and Pentatricopeptide repeat domain
A0A0L9TIQ8, A0A0L9TMV2, A0A0L9TPQ6, A0A0L9TQF0, A0A0L9TRW6, A0A0L9TZ52, A0A0L9TZX2, A0A0L9U0E8, A0A0L9U155, A0A0L9U605, A0A0L9U930, A0A0L9UB22, A0A0L9UBL5, A0A0L9UBZ0, A0A0L9UCE8, A0A0L9UFX8, A0A0L9UGI3, A0A0L9UGX7, A0A0L9UUH6, A0A0L9V2F1, A0A0L9V2N6, A0A0L9VDA1, A0A0L9VDC3, A0A0L9VDP3, A0A0L9VDP6, A0A0L9VEN5, A0A0L9VGI9, A0A0L9VHA2, A0A0L9VI07, A0A0L9VI19, A0A0L9VIJ8, A0A0L9VIZ1, A0A0L9VJ79, A0A0L9VMN1, A0A0L9VQI9, A0A0L9VTC8 -> Processing of Intronless Pre-mRNAs, and Ribonuclease J, domain 2
A0A0L9TA95, A0A0L9TBU3, A0A0L9TCD9, A0A0L9TFC5, A0A0L9THV4, A0A0L9TJJ8, A0A0L9TJR7, A0A0L9TSE1, A0A0L9TU51, A0A0L9TW63, A0A0L9TWC6, A0A0L9U1E3, A0A0L9UFH2, A0A0L9UGV3, A0A0L9UH45, A0A0L9UKN7, A0A0L9UP87, A0A0L9UTG4, A0A0L9UU02, A0A0L9UX03, A0A0L9V9D0, A0A0L9V9P4, A0A0L9VE58, A0A0L9VF82, A0A0L9VLA4, A0A0L9VSK6, A0A0L9VUL3 -> Mixed, incl. Pentacotripeptide-repeat region of PRORP, and Smr domain
A0A0L9TA95, A0A0L9TBU3, A0A0L9TCD9, A0A0L9TFC5, A0A0L9TJJ8, A0A0L9TJR7, A0A0L9TSE1, A0A0L9TU51, A0A0L9TWC6, A0A0L9U1E3, A0A0L9UFH2, A0A0L9UGV3, A0A0L9UH45, A0A0L9UP87, A0A0L9UTG4, A0A0L9UU02, A0A0L9V9D0, A0A0L9V9P4, A0A0L9VE58, A0A0L9VF82, A0A0L9VLA4, A0A0L9VUL3 -> Mixed, incl. Pentacotripeptide-repeat region of PRORP, and Smr domain
A0A0L9TJR7, A0A0L9TSE1, A0A0L9TU51, A0A0L9TWC6, A0A0L9U1E3, A0A0L9UFH2, A0A0L9UGV3, A0A0L9UH45, A0A0L9UP87, A0A0L9UTG4, A0A0L9UU02, A0A0L9V9D0, A0A0L9V9P4, A0A0L9VE58, A0A0L9VF82, A0A0L9VLA4, A0A0L9VUL3 -> Mixed, incl. RNA stabilization, and Smr domain
A0A0L9TJR7, A0A0L9TU51, A0A0L9U1E3, A0A0L9UFH2, A0A0L9UP87, A0A0L9UTG4, A0A0L9UU02, A0A0L9V9D0, A0A0L9VE58, A0A0L9VF82, A0A0L9VLA4, A0A0L9VUL3 -> Mixed, incl. Smr domain, and mRNA stabilization
A0A0L9TJR7, A0A0L9TU51, A0A0L9U1E3, A0A0L9UTG4, A0A0L9UU02, A0A0L9VE58, A0A0L9VLA4 -> Mixed, incl. Smr domain, and Pentatricopeptide repeat-containing protein PPR5-like
A0A0L9TIQ8, A0A0L9TQF0, A0A0L9TRW6, A0A0L9TZ52, A0A0L9TZX2, A0A0L9U0E8, A0A0L9U155, A0A0L9U930, A0A0L9UB22, A0A0L9UBL5, A0A0L9UBZ0, A0A0L9UCE8, A0A0L9UUH6, A0A0L9VDA1, A0A0L9VDC3, A0A0L9VDP3, A0A0L9VEN5, A0A0L9VMN1, A0A0L9VQI9 -> Processing of Intronless Pre-mRNAs, and Ribonuclease J, domain 2
A0A0L9TA95, A0A0L9TBU3, A0A0L9TCD9, A0A0L9TFC5, A0A0L9TJJ8 -> Mixed, incl. Chloroplast RNA processing, and Mitochondrial respiratory chain complex I assembly
A0A0L9TQF0, A0A0L9TZ52, A0A0L9TZX2, A0A0L9U0E8, A0A0L9U155, A0A0L9U930, A0A0L9UB22, A0A0L9UBZ0, A0A0L9VDA1, A0A0L9VDP3, A0A0L9VMN1 -> Mixed, incl. Protein PCF11-like, and FIPS3/FIPS5-like
A0A0L9TH50, A0A0L9TMU1, A0A0L9TQ88, A0A0L9TRE8, A0A0L9TSE3, A0A0L9TTE1, A0A0L9TXT9, A0A0L9TY33, A0A0L9TYM9, A0A0L9U7T0, A0A0L9UV11, A0A0L9V3S6 -> Mixed, incl. Pentatricopeptide repeat-containing protein BIR6-like, and Pentatricopeptide repeat-containing protein PPR5-like
A0A0L9TMU1, A0A0L9TSE3, A0A0L9TTE1, A0A0L9U7T0, A0A0L9V3S6 -> Mixed, incl. Pentatricopeptide repeat-containing protein PPR5-like, and Pentatricopeptide repeat-containing protein At1g15510-like
A0A0L9TZ52, A0A0L9UB22, A0A0L9UBZ0, A0A0L9VDP3, A0A0L9VMN1 -> Antisense RNA metabolic process, and FIPS3/FIPS5-like
A0A0L9T482, A0A0L9T6R9, A0A0L9TVJ7, A0A0L9U0B8, A0A0L9U5B1, A0A0L9UCN4, A0A0L9UFR5, A0A0L9UI89, A0A0L9UIS7, A0A0L9UP57, A0A0L9UPI3, A0A0L9URE9, A0A0L9V1Q4, A0A0L9V6G3, A0A0L9VBJ0, A0A0L9VG82, A0A0L9VMM4 -> Mixed, incl. mRNA stabilization, and Chloroplast RNA modification
A0A0L9T482, A0A0L9UI89, A0A0L9UP57, A0A0L9URE9, A0A0L9VBJ0 -> Mixed, incl. Cytidine to uridine editing, and Pentacotripeptide-repeat region of PRORP
A0A0L9T6R9, A0A0L9TVJ7, A0A0L9U0B8, A0A0L9U5B1, A0A0L9UFR5, A0A0L9UIS7 -> Mixed, incl. mRNA stabilization, and Chloroplast RNA modification
